# Mycolic acid biosynthesis - Brevibacterium sp. CS2
KEGG pathway bri00074
Organism: Brevibacterium sp. CS2 (Prokaryotes > Bacteria > Actinomycetota > Brevibacterium)
Derived from the reference map by orthology, which does not show that the pathway is active here.
Class: Metabolism > Lipid metabolism

Mycolic acids are alpha-alkyl, beta-hydroxy long-chain fatty acids, which are essential components of the cell walls of mycobacteria and related bacteria such as Nocardia and Rhodococcus. The structures of mycolic acids are composed of a meromycolic chain and an alpha-branch. Functional groups and carbon chain lengths vary depending on the genus, species and strain levels of bacteria. Corynebacteria also synthesize mycolic acids, called corynomycolic acids, which are shorter and less modified than mycobacterial mycolic acids. In mycobacteria, the biosynthetic pathway starts with de novo synthesis and elongation of fatty acids by FAS I and FAS II, respectively. FAS II products undergo further elongation, desaturation and modification to produce meromycolic acids, while carboxylation of very-long-chain acyl-CoA further elongated by FAS I yields carboxyacyl-CoA (alpha-branch). Mycolic beta-ketoester formed by condensation of the activated meromycolic chain and the carboxylated acyl chain, upon reduction, leads to the mature mycolate, TMM (trehalose monomycolate). Mycolyltransferase (Ag85) then catalyzes the transfer of a mycolate from TMM to the cell wall arabinogalactan and to other TMMs to form mAGP and TDM (trehalose dimycolate), respectively.

## Reactions
  Acetyl-CoA => Malonyl-CoA. ATP + Acetyl-CoA + HCO3- <=> ADP + Orthophosphate + Malonyl-CoA (R00742, EC 6.4.1.2). Catalysed by acetyl-CoA/propionyl-CoA/long-chain acyl-CoA carboxylase, biotin carboxylase, biotin carboxyl carrier protein: FDF13_08355.
  Malonyl-CoA + Acyl-carrier protein => Malonyl-[acyl-carrier protein]. Malonyl-CoA + Acyl-carrier protein <=> CoA + Malonyl-[acyl-carrier protein] (R01626, EC 2.3.1.39). Catalysed by [acyl-carrier-protein] S-malonyltransferase: FDF13_10510.
  Long-chain trans-2-enoyl-[acyl-carrier protein] => Long-chain acyl-[acyl-carrier protein]. Long-chain acyl-[acyl-carrier protein] + NAD+ <=> Long-chain trans-2-enoyl-[acyl-carrier protein] + NADH + H+ (R13261, EC 1.3.1.118). Catalysed by meromycolic acid enoyl-[acyl-carrier protein] reductase: fabI (FDF13_11380).
  Very-long-chain trans-2-enoyl-[acyl-carrier protein] => Very-long-chain acyl-[acyl-carrier protein]. Very-long-chain acyl-[acyl-carrier protein] + NAD+ <=> Very-long-chain trans-2-enoyl-[acyl-carrier protein] + NADH + H+ (R13265, EC 1.3.1.118). Catalysed by meromycolic acid enoyl-[acyl-carrier protein] reductase: fabI.
  Ultra-long-chain mono-unsaturated trans-2-enoyl-[acyl-carrier protein] => Ultra-long-chain mono-unsaturated acyl-[acyl-carrier protein]. Ultra-long-chain mono-unsaturated acyl-[acyl-carrier protein] + NAD+ <=> Ultra-long-chain mono-unsaturated trans-2-enoyl-[acyl-carrier protein] + NADH + H+ (R13269, EC 1.3.1.118). Catalysed by meromycolic acid enoyl-[acyl-carrier protein] reductase: fabI.
  Ultra-long-chain di-unsaturated trans-2-enoyl-[acyl-carrier protein] => Ultra-long-chain di-unsaturated acyl-[acyl-carrier protein]. Ultra-long-chain di-unsaturated acyl-[acyl-carrier protein] + NAD+ <=> Ultra-long-chain di-unsaturated trans-2-enoyl-[acyl-carrier protein] + NADH + H+ (R13273, EC 1.3.1.118). Catalysed by meromycolic acid enoyl-[acyl-carrier protein] reductase: fabI.
  Very-long-chain acyl-CoA => Very-long-chain alpha-carboxyacyl-CoA. ATP + Very-long-chain acyl-CoA + HCO3- <=> ADP + Orthophosphate + Very-long-chain alpha-carboxyacyl-CoA (R13256, EC 6.4.1.-). Catalysed by acetyl-CoA/propionyl-CoA/long-chain acyl-CoA carboxylase, biotin carboxylase, biotin carboxyl carrier protein: FDF13_08355; propionyl-CoA/long-chain acyl-CoA carboxylase carboxyl transferase subunit: FDF13_07940.
  Apo-[acyl-carrier protein] => Acyl-carrier protein. CoA + Apo-[acyl-carrier protein] <=> Adenosine 3',5'-bisphosphate + Acyl-carrier protein (R01625, EC 2.7.8.7). Catalysed by holo-[acyl-carrier protein] synthase: FDF13_07065.

## Other genes on the map
  FDF13_10500: acyl carrier protein [K02078]

## Compounds on the reference map, across all species
Acetyl-CoA; D-Glucose; Malonyl-CoA; Acyl-carrier protein; alpha,alpha-Trehalose; Malonyl-[acyl-carrier protein]; Long-chain acyl-CoA; Apo-[acyl-carrier protein]; Long-chain acyl-[acyl-carrier protein]; Very-long-chain acyl-CoA; Glucose monomycolate; Very-long-chain alpha-carboxyacyl-CoA; Long-chain 3-oxoacyl-[acyl-carrier protein]; Long-chain (3R)-3-hydroxyacyl-[acyl-carrier protein]; Long-chain trans-2-enoyl-[acyl-carrier protein]; Very-long-chain acyl-[acyl-carrier protein]; Very-long-chain 3-oxoacyl-[acyl-carrier protein]; Very-long-chain (3R)-3-hydroxyacyl-[acyl-carrier protein]; Very-long-chain trans-2-enoyl-[acyl-carrier protein]; Ultra-long-chain mono-unsaturated acyl-[acyl-carrier protein]; Ultra-long-chain mono-unsaturated 3-oxo-fatty acyl-[acyl-carrier protein]; Ultra-long-chain mono-unsaturated (3R)-3-hydroxyacyl-[acyl-carrier protein]; Ultra-long-chain mono-unsaturated trans-2-enoyl-[acyl-carrier protein]; Ultra-long-chain di-unsaturated acyl-[acyl-carrier protein]; Ultra-long-chain di-unsaturated 3-oxo-fatty acyl-[acyl-carrier protein]; Ultra-long-chain di-unsaturated (3R)-3-hydroxyacyl-[acyl-carrier protein]; Ultra-long-chain di-unsaturated trans-2-enoyl-[acyl-carrier protein]; Meromycolic acid; Meromycoloyl-[acp Pks13]; Trehalose mycolic-beta-ketoester; Trehalose monomycolate; Trehalose dimycolate; Mycolic acid; mAGP

## Related pathways
  Fatty acid biosynthesis; Starch and sucrose metabolism; Arabinogalactan biosynthesis - Mycobacterium
